EMBL GEMs Thermotalea metallivorans B2 1: Methionine Metabolism
Organism: Thermotalea metallivorans B2 1
7 reactions and 7 genes.
The model file names no subsystems; reactions are grouped by the subsystem or pathway that their identifiers have in BiGG, VMH, KEGG or MetaCyc, so a group may be only a fragment of its pathway.

- ATP + H2O + L-Methionine -> S-Adenosyl-L-methionine + Phosphate + Diphosphate in the cytosol. Methionine adenosyltransferase (EC 2.5.1.6), encoded by WP_068555871.1 or WP_068557069.1.
- S-Adenosyl-L-methionine + Cytosine <-> S-Adenosyl-L-homocysteine + H+ + 5-Methylcytosine in the cytosol. Cytosine 5 methyltransferase (EC 2.1.1.37), encoded by WP_068557065.1.
- S-Adenosyl-L-homocysteine + H2O -> Adenine + S-Ribosyl-L-homocysteine in the cytosol. S-adenosylhomocysteine nucleosidase (EC 3.2.2.9), encoded by WP_068556026.1.
- S-Ribosyl-L-homocysteine -> 4,5-dihydroxy-2,3-pentanedione + L-Homocysteine in the cytosol. S-ribosylhomocysteine cleavage enzyme (EC 4.4.1.21), encoded by WP_068554541.1.
- 4,5-dihydroxy-2,3-pentanedione -> H2O + 4-hydroxy-5-methyl-3(2H)-furanone in the cytosol. 4,5-dihydroxy-2,3-pentanedione cyclization (spontaneous), spontaneous (no gene).
- L-Homocysteine + L-Serine -> L-Cystathionine + H2O in the cytosol. Cystathionine beta synthase (EC 4.2.1.22), encoded by WP_068554545.1.
- L-Cystathionine + H2O -> 2-Oxobutanoate + L-Cysteine + Ammonium in the cytosol. Cystathionine g lyase (EC 4.4.1.1), encoded by WP_068554543.1.